MapMan bin: Chromatin organisation > post-translational histone modification > histone deacetylation > HD1 histone deacetylase family > class-I histone deacetylase activities > HDA9-PWR deacetylation complex > component HOS15
Species: Sequoiadendron giganteum
Database: MapMan bin assignment (PLAZA 5.0)
Identifier: 12.3.2.1.1.1.3
Parent bin: Chromatin organisation > post-translational histone modification > histone deacetylation > HD1 histone deacetylase family > class-I histone deacetylase activities > HDA9-PWR deacetylation complex

Genes assigned to this bin (1):
- SEGI_04363
